# RNA processing > RNA modification > adenosine deamination > TAD2-TAD3 tRNA adenosine deaminase complex

Organism: Oryza sativa ssp. indica
Source: MapMan bin assignment (PLAZA 5.0)

RNA processing > RNA modification > adenosine deamination > TAD2-TAD3 tRNA adenosine deaminase complex > component TAD3 (1):
OsR498G0916742000.01

Identifier: 16.5.1.2
Parent bin: RNA processing > RNA modification > adenosine deamination
Child terms with annotated genes: RNA processing > RNA modification > adenosine deamination > TAD2-TAD3 tRNA adenosine deaminase complex > component TAD3 (1)
